One subsystem of EMBL GEMs Acinetobacter bouvetii DSM 14964 CIP 107468, a genome-scale metabolic model of Acinetobacter bouvetii DSM 14964 CIP 107468: 3 reactions and 6 genes.
The model file names no subsystems; reactions are grouped by the subsystem or pathway that their identifiers have in BiGG, VMH, KEGG or MetaCyc, so a group may be only a fragment of its pathway.

reaction | equation | compartment | EC | gene rule | PMID
Acyl-CoA dehydrogenase (butanoyl-CoA) | Crotonoyl-CoA + H+ + NADH -> Butanoyl-CoA + NAD+ | cytosol | 1.3.99.2 | WP_005006783.1 or WP_005010863.1 or WP_005010990.1 or WP_005012949.1 | -
Acyl-CoA dehydrogenase (hexanoyl-CoA) | H+ + Trans-Hex-2-enoyl-CoA + NADH -> Hexanoyl-CoA (n-C6:0CoA) + NAD+ | cytosol | 1.3.1.44 | WP_005008802.1 or WP_005010863.1 or WP_005010990.1 or WP_005012949.1 | -
Fatty acid  CoA ligase  tetradecanoate | ATP + CoA + Tetradecanoate (n-C14:0) -> AMP + Diphosphate + Tetradecanoyl-CoA (n-C14:0CoA) | cytosol | - | WP_005007521.1 | -

Genes: WP_005006783.1, WP_005010863.1, WP_005010990.1, WP_005012949.1, WP_005008802.1, WP_005007521.1

Subsystem: Fatty Acid Degradation